Riboflavin biosynthesis in Aureliella helgolandensis

Class: Cofactor biosynthesis. Proteins placed by automatic annotation (unreviewed entries).

Sub-pathway: 2-hydroxy-3-oxobutyl phosphate from D-ribulose 5-phosphate
Step 1 of 1: 3,4-dihydroxy-2-butanone-4-phosphate synthase (EC 4.1.99.12); GTP cyclohydrolase II (EC 3.5.4.25). Genes: ribBA (Q31a_06290, A0A518G168)
  D-ribulose 5-phosphate = (2S)-2-hydroxy-3-oxobutyl phosphate + formate + H(+) [RHEA:18457]
  GTP + 4 H2O = 2,5-diamino-6-hydroxy-4-(5-phosphoribosylamino)-pyrimidine + formate + 2 phosphate + 3 H(+) [RHEA:23704]

Sub-pathway: 5-amino-6-(D-ribitylamino)uracil from GTP
Step 2 of 4: diaminohydroxyphosphoribosylaminopyrimidine deaminase (EC 3.5.4.26); 5-amino-6-(5-phosphoribosylamino)uracil reductase (EC 1.1.1.193). Genes: ribD (Q31a_18120, A0A518G4H9)
  2,5-diamino-6-hydroxy-4-(5-phosphoribosylamino)-pyrimidine + H2O + H(+) = 5-amino-6-(5-phospho-D-ribosylamino)uracil + NH4(+) [RHEA:21868]
  5-amino-6-(5-phospho-D-ribitylamino)uracil + NADP(+) = 5-amino-6-(5-phospho-D-ribosylamino)uracil + NADPH + H(+) [RHEA:17845]

Sub-pathway: riboflavin from 2-hydroxy-3-oxobutyl phosphate and 5-amino-6-(D-ribitylamino)uracil
Step 1 of 2: 6,7-dimethyl-8-ribityllumazine synthase (EC 2.5.1.78). Genes: ribH (Q31a_10790, A0A518G2G5)
  (2S)-2-hydroxy-3-oxobutyl phosphate + 5-amino-6-(D-ribitylamino)uracil = 6,7-dimethyl-8-(1-D-ribityl)lumazine + phosphate + 2 H2O + H(+) [RHEA:26152]
